Organism: Xanthomonas hortorum pv. vitians. Proteins placed by automatic annotation (unreviewed entries).

Sub-pathway: N-formimidoyl-L-glutamate from L-histidine
Step 1 of 3: histidine ammonia-lyase (EC 4.3.1.3). Genes: hutH (CFBP498_40400, A0A6V7EX96)
  L-histidine = trans-urocanate + NH4(+) [RHEA:21232]
Step 2 of 3: urocanate hydratase (EC 4.2.1.49). Genes: hutU (CFBP498_40420, A0A6V7EX48)
  4-imidazolone-5-propanoate = trans-urocanate + H2O [RHEA:13101]
Step 3 of 3: imidazolonepropionase (EC 3.5.2.7). Genes: hutI_1 (CFBP498_40390, A0A6V7EX84)
  4-imidazolone-5-propanoate + H2O = N-formimidoyl-L-glutamate [RHEA:23660]

Pathway: L-histidine degradation into L-glutamate (amino-acid degradation) in Xanthomonas hortorum pv. vitians.
